Organism: Olea europaea
Source: MapMan bin assignment (PLAZA 5.0)

Genes assigned to this bin (5):
Oeu062077.1 Oeu061300.1 Oeu003914.1 Oeu061301.1 Oeu019155.3

MapMan bin: Protein homeostasis > ubiquitin-proteasome system > ubiquitin-fold protein deconjugation > ubiquitin deconjugation > UBP deubiquitinase activities > deubiquitinase (UBP24)
Identifier: 19.2.3.1.1.9
Parent bin: Protein homeostasis > ubiquitin-proteasome system > ubiquitin-fold protein deconjugation > ubiquitin deconjugation > UBP deubiquitinase activities
